# RNA processing > RNA modification > tRNA methylation > TRM9-TRM112 tRNA uridine-methyltransferase complex > component TRM9

Organism: Fragaria vesca
Source: MapMan bin assignment (PLAZA 5.0)

Genes assigned to this bin (1):
- FvH4_5g38270

Identifier: 16.5.7.4.1
Parent bin: RNA processing > RNA modification > tRNA methylation > TRM9-TRM112 tRNA uridine-methyltransferase complex
